Organism: Cardiobacterium valvarum. Proteins placed by automatic annotation (unreviewed entries).

Sub-pathway: FMN from riboflavin (ATP route)
Step 1 of 1: riboflavin kinase (EC 2.7.1.26); FAD synthase (EC 2.7.7.2). Genes: ribF (NCTC13294_00928, A0A381E4F2)
  riboflavin + ATP = FMN + ADP + H(+) [RHEA:14357]
  FMN + ATP + H(+) = FAD + diphosphate [RHEA:17237]

Pathway: FMN biosynthesis (cofactor biosynthesis) in Cardiobacterium valvarum.
